Protein modification > lipidation > glycophosphatidylinositol (GPI) anchor addition > GPI pre-assembly > GPI N-acetylglucosamine transferase complex > component PIG-Y
Quercus lobata, MapMan bin assignment (PLAZA 5.0)

Identifier: 18.3.4.1.1.6
Parent bin: Protein modification > lipidation > glycophosphatidylinositol (GPI) anchor addition > GPI pre-assembly > GPI N-acetylglucosamine transferase complex

Genes assigned to this bin (2):
- QL01p004062
- QL01p004762
